A KEGG organism pathway
Organism: Planococcus sp. Y42 (Prokaryotes > Bacteria > Bacilli > Planococcus)
Derived from the reference map by orthology, which does not show that the pathway is active here.

## Reaction sequence 1
1) Acetyl-[acyl-carrier protein] + Malonyl-[acyl-carrier protein] => Acetoacetyl-[acp]. Acetyl-[acyl-carrier protein] + Malonyl-[acyl-carrier protein] <=> Acetoacetyl-[acp] + CO2 + Acyl-carrier protein (R04355, EC 2.3.1.179). Catalysed by 3-oxoacyl-[acyl-carrier-protein] synthase II: B0X71_13005.
2) Acetoacetyl-[acp] <=> (3R)-3-Hydroxybutanoyl-[acyl-carrier protein]. (3R)-3-Hydroxybutanoyl-[acyl-carrier protein] + NADP+ <=> Acetoacetyl-[acp] + NADPH + H+ (R04533, EC 1.1.1.100). Catalysed by 3-oxoacyl-[acyl-carrier protein] reductase: B0X71_12105, B0X71_13845, B0X71_18395, B0X71_08265, B0X71_07010, B0X71_17365, B0X71_11825.
3) (3R)-3-Hydroxybutanoyl-[acyl-carrier protein] <=> But-2-enoyl-[acyl-carrier protein]. (3R)-3-Hydroxybutanoyl-[acyl-carrier protein] <=> But-2-enoyl-[acyl-carrier protein] + H2O (R04428, EC 4.2.1.59). Catalysed by 3-hydroxyacyl-[acyl-carrier-protein] dehydratase: B0X71_14940.
4) But-2-enoyl-[acyl-carrier protein] <=> Butyryl-[acp]. Butyryl-[acp] + NAD+ <=> But-2-enoyl-[acyl-carrier protein] + NADH + H+ (R04429, EC 1.3.1.9). Catalysed by enoyl-[acyl-carrier protein] reductase I: B0X71_12885. Alternatively: Butyryl-[acp] + NADP+ <=> But-2-enoyl-[acyl-carrier protein] + NADPH + H+ (R04430, EC 1.3.1.10, 1.3.1.104). Catalysed by enoyl-[acyl-carrier protein] reductase I: B0X71_12885; enoyl-[acyl-carrier protein] reductase III: B0X71_04815.
5) Butyryl-[acp] + Malonyl-[acyl-carrier protein] => 3-Oxohexanoyl-[acp]. Butyryl-[acp] + Malonyl-[acyl-carrier protein] <=> 3-Oxohexanoyl-[acp] + CO2 + Acyl-carrier protein (R04952, EC 2.3.1.179). Catalysed by 3-oxoacyl-[acyl-carrier-protein] synthase II: B0X71_13005.
6) 3-Oxohexanoyl-[acp] <=> (3R)-3-Hydroxyhexanoyl-[acyl-carrier protein]. (3R)-3-Hydroxyhexanoyl-[acyl-carrier protein] + NADP+ <=> 3-Oxohexanoyl-[acp] + NADPH + H+ (R04953, EC 1.1.1.100). Catalysed by 3-oxoacyl-[acyl-carrier protein] reductase: B0X71_12105, B0X71_13845, B0X71_18395, B0X71_08265, B0X71_07010, B0X71_17365, B0X71_11825.
7) (3R)-3-Hydroxyhexanoyl-[acyl-carrier protein] <=> trans-Hex-2-enoyl-[acp]. (3R)-3-Hydroxyhexanoyl-[acyl-carrier protein] <=> trans-Hex-2-enoyl-[acp] + H2O (R04954, EC 4.2.1.59). Catalysed by 3-hydroxyacyl-[acyl-carrier-protein] dehydratase: B0X71_14940.
8) trans-Hex-2-enoyl-[acp] <=> Hexanoyl-[acp]. Hexanoyl-[acp] + NAD+ <=> trans-Hex-2-enoyl-[acp] + NADH + H+ (R04955, EC 1.3.1.9). Catalysed by enoyl-[acyl-carrier protein] reductase I: B0X71_12885. Alternatively: Hexanoyl-[acp] + NADP+ <=> trans-Hex-2-enoyl-[acp] + NADPH + H+ (R04956, EC 1.3.1.10, 1.3.1.104). Catalysed by enoyl-[acyl-carrier protein] reductase I: B0X71_12885; enoyl-[acyl-carrier protein] reductase III: B0X71_04815.
9) Hexanoyl-[acp] + Malonyl-[acyl-carrier protein] => 3-Oxooctanoyl-[acp]. Hexanoyl-[acp] + Malonyl-[acyl-carrier protein] <=> 3-Oxooctanoyl-[acp] + CO2 + Acyl-carrier protein (R04957, EC 2.3.1.179). Catalysed by 3-oxoacyl-[acyl-carrier-protein] synthase II: B0X71_13005.
10) 3-Oxooctanoyl-[acp] <=> (3R)-3-Hydroxyoctanoyl-[acyl-carrier protein]. (3R)-3-Hydroxyoctanoyl-[acyl-carrier protein] + NADP+ <=> 3-Oxooctanoyl-[acp] + NADPH + H+ (R04536, EC 1.1.1.100). Catalysed by 3-oxoacyl-[acyl-carrier protein] reductase: B0X71_12105, B0X71_13845, B0X71_18395, B0X71_08265, B0X71_07010, B0X71_17365, B0X71_11825.
11) (3R)-3-Hydroxyoctanoyl-[acyl-carrier protein] <=> trans-Oct-2-enoyl-[acp]. (3R)-3-Hydroxyoctanoyl-[acyl-carrier protein] <=> trans-Oct-2-enoyl-[acp] + H2O (R04537, EC 4.2.1.59). Catalysed by 3-hydroxyacyl-[acyl-carrier-protein] dehydratase: B0X71_14940.
12) trans-Oct-2-enoyl-[acp] <=> Octanoyl-[acp]. Octanoyl-[acp] + NAD+ <=> trans-Oct-2-enoyl-[acp] + NADH + H+ (R04958, EC 1.3.1.9). Catalysed by enoyl-[acyl-carrier protein] reductase I: B0X71_12885. Alternatively: Octanoyl-[acp] + NADP+ <=> trans-Oct-2-enoyl-[acp] + NADPH + H+ (R04959, EC 1.3.1.10, 1.3.1.104). Catalysed by enoyl-[acyl-carrier protein] reductase I: B0X71_12885; enoyl-[acyl-carrier protein] reductase III: B0X71_04815.
13) Octanoyl-[acp] + Malonyl-[acyl-carrier protein] => 3-Oxodecanoyl-[acp]. Octanoyl-[acp] + Malonyl-[acyl-carrier protein] <=> 3-Oxodecanoyl-[acp] + CO2 + Acyl-carrier protein (R04960, EC 2.3.1.179). Catalysed by 3-oxoacyl-[acyl-carrier-protein] synthase II: B0X71_13005.
14) 3-Oxodecanoyl-[acp] <=> (3R)-3-Hydroxydecanoyl-[acyl-carrier protein]. (3R)-3-Hydroxydecanoyl-[acyl-carrier protein] + NADP+ <=> 3-Oxodecanoyl-[acp] + NADPH (R04534, EC 1.1.1.100). Catalysed by 3-oxoacyl-[acyl-carrier protein] reductase: B0X71_12105, B0X71_13845, B0X71_18395, B0X71_08265, B0X71_07010, B0X71_17365, B0X71_11825.
15) (3R)-3-Hydroxydecanoyl-[acyl-carrier protein] <=> trans-Dec-2-enoyl-[acp]. (3R)-3-Hydroxydecanoyl-[acyl-carrier protein] <=> trans-Dec-2-enoyl-[acp] + H2O (R04535, EC 4.2.1.59). Catalysed by 3-hydroxyacyl-[acyl-carrier-protein] dehydratase: B0X71_14940.
16) trans-Dec-2-enoyl-[acp] <=> Decanoyl-[acp]. Decanoyl-[acp] + NAD+ <=> trans-Dec-2-enoyl-[acp] + NADH + H+ (R04961, EC 1.3.1.9). Catalysed by enoyl-[acyl-carrier protein] reductase I: B0X71_12885. Alternatively: Decanoyl-[acp] + NADP+ <=> trans-Dec-2-enoyl-[acp] + NADPH + H+ (R04962, EC 1.3.1.10, 1.3.1.104). Catalysed by enoyl-[acyl-carrier protein] reductase I: B0X71_12885; enoyl-[acyl-carrier protein] reductase III: B0X71_04815.
17) Decanoyl-[acp] + Malonyl-[acyl-carrier protein] => 3-Oxododecanoyl-[acp]. Decanoyl-[acp] + Malonyl-[acyl-carrier protein] <=> 3-Oxododecanoyl-[acp] + CO2 + Acyl-carrier protein (R04963, EC 2.3.1.179). Catalysed by 3-oxoacyl-[acyl-carrier-protein] synthase II: B0X71_13005.
18) 3-Oxododecanoyl-[acp] <=> (3R)-3-Hydroxydodecanoyl-[acyl-carrier protein]. (3R)-3-Hydroxydodecanoyl-[acyl-carrier protein] + NADP+ <=> 3-Oxododecanoyl-[acp] + NADPH + H+ (R04964, EC 1.1.1.100). Catalysed by 3-oxoacyl-[acyl-carrier protein] reductase: B0X71_12105, B0X71_13845, B0X71_18395, B0X71_08265, B0X71_07010, B0X71_17365, B0X71_11825.
19) (3R)-3-Hydroxydodecanoyl-[acyl-carrier protein] <=> trans-Dodec-2-enoyl-[acp]. (3R)-3-Hydroxydodecanoyl-[acyl-carrier protein] <=> trans-Dodec-2-enoyl-[acp] + H2O (R04965, EC 4.2.1.59). Catalysed by 3-hydroxyacyl-[acyl-carrier-protein] dehydratase: B0X71_14940.
20) trans-Dodec-2-enoyl-[acp] <=> Dodecanoyl-[acyl-carrier protein]. Dodecanoyl-[acyl-carrier protein] + NAD+ <=> trans-Dodec-2-enoyl-[acp] + NADH + H+ (R04724, EC 1.3.1.9). Catalysed by enoyl-[acyl-carrier protein] reductase I: B0X71_12885. Alternatively: Dodecanoyl-[acyl-carrier protein] + NADP+ <=> trans-Dodec-2-enoyl-[acp] + NADPH + H+ (R04725, EC 1.3.1.10, 1.3.1.104). Catalysed by enoyl-[acyl-carrier protein] reductase I: B0X71_12885; enoyl-[acyl-carrier protein] reductase III: B0X71_04815.
21) Dodecanoyl-[acyl-carrier protein] + Malonyl-[acyl-carrier protein] => 3-Oxotetradecanoyl-[acp]. Dodecanoyl-[acyl-carrier protein] + Malonyl-[acyl-carrier protein] <=> 3-Oxotetradecanoyl-[acp] + CO2 + Acyl-carrier protein (R04726, EC 2.3.1.179). Catalysed by 3-oxoacyl-[acyl-carrier-protein] synthase II: B0X71_13005.
22) 3-Oxotetradecanoyl-[acp] <=> (3R)-3-Hydroxytetradecanoyl-[acyl-carrier protein]. (3R)-3-Hydroxytetradecanoyl-[acyl-carrier protein] + NADP+ <=> 3-Oxotetradecanoyl-[acp] + NADPH + H+ (R04566, EC 1.1.1.100). Catalysed by 3-oxoacyl-[acyl-carrier protein] reductase: B0X71_12105, B0X71_13845, B0X71_18395, B0X71_08265, B0X71_07010, B0X71_17365, B0X71_11825.
23) (3R)-3-Hydroxytetradecanoyl-[acyl-carrier protein] <=> trans-Tetradec-2-enoyl-[acp]. (3R)-3-Hydroxytetradecanoyl-[acyl-carrier protein] <=> trans-Tetradec-2-enoyl-[acp] + H2O (R04568, EC 4.2.1.59). Catalysed by 3-hydroxyacyl-[acyl-carrier-protein] dehydratase: B0X71_14940.
24) trans-Tetradec-2-enoyl-[acp] <=> Tetradecanoyl-[acp]. Tetradecanoyl-[acp] + NAD+ <=> trans-Tetradec-2-enoyl-[acp] + NADH + H+ (R04966, EC 1.3.1.9). Catalysed by enoyl-[acyl-carrier protein] reductase I: B0X71_12885. Alternatively: Tetradecanoyl-[acp] + NADP+ <=> trans-Tetradec-2-enoyl-[acp] + NADPH + H+ (R04967, EC 1.3.1.10, 1.3.1.104). Catalysed by enoyl-[acyl-carrier protein] reductase I: B0X71_12885; enoyl-[acyl-carrier protein] reductase III: B0X71_04815.
25) Tetradecanoyl-[acp] + Malonyl-[acyl-carrier protein] => 3-Oxohexadecanoyl-[acp]. Tetradecanoyl-[acp] + Malonyl-[acyl-carrier protein] <=> 3-Oxohexadecanoyl-[acp] + CO2 + Acyl-carrier protein (R04968, EC 2.3.1.179). Catalysed by 3-oxoacyl-[acyl-carrier-protein] synthase II: B0X71_13005.
26) 3-Oxohexadecanoyl-[acp] <=> (3R)-3-Hydroxypalmitoyl-[acyl-carrier protein]. (3R)-3-Hydroxypalmitoyl-[acyl-carrier protein] + NADP+ <=> 3-Oxohexadecanoyl-[acp] + NADPH + H+ (R04543, EC 1.1.1.100). Catalysed by 3-oxoacyl-[acyl-carrier protein] reductase: B0X71_12105, B0X71_13845, B0X71_18395, B0X71_08265, B0X71_07010, B0X71_17365, B0X71_11825.
27) (3R)-3-Hydroxypalmitoyl-[acyl-carrier protein] <=> trans-Hexadec-2-enoyl-[acp]. (3R)-3-Hydroxypalmitoyl-[acyl-carrier protein] <=> trans-Hexadec-2-enoyl-[acp] + H2O (R04544, EC 4.2.1.59). Catalysed by 3-hydroxyacyl-[acyl-carrier-protein] dehydratase: B0X71_14940.
28) trans-Hexadec-2-enoyl-[acp] <=> Hexadecanoyl-[acp]. Hexadecanoyl-[acp] + NAD+ <=> trans-Hexadec-2-enoyl-[acp] + NADH + H+ (R04969, EC 1.3.1.9). Catalysed by enoyl-[acyl-carrier protein] reductase I: B0X71_12885. Alternatively: Hexadecanoyl-[acp] + NADP+ <=> trans-Hexadec-2-enoyl-[acp] + NADPH + H+ (R04970, EC 1.3.1.10, 1.3.1.104). Catalysed by enoyl-[acyl-carrier protein] reductase I: B0X71_12885; enoyl-[acyl-carrier protein] reductase III: B0X71_04815.

## Reaction sequence 2 (genes listed for only part of it)
1) Acetyl-CoA <=> Malonyl-CoA. ATP + Acetyl-CoA + HCO3- <=> ADP + Orthophosphate + Malonyl-CoA (R00742, EC 6.4.1.2). Catalysed by acetyl-CoA carboxylase, biotin carboxylase subunit: B0X71_07890, B0X71_12400; acetyl-CoA carboxylase carboxyl transferase subunit alpha: B0X71_06740; acetyl-CoA carboxylase carboxyl transferase subunit beta: B0X71_06735; acetyl-CoA carboxylase biotin carboxyl carrier protein: B0X71_07885, B0X71_12395.
2) Malonyl-CoA => Malonyl-[acyl-carrier protein]. Malonyl-CoA + Acyl-carrier protein <=> CoA + Malonyl-[acyl-carrier protein] (R01626, EC 2.3.1.39). Catalysed by [acyl-carrier-protein] S-malonyltransferase: B0X71_12110.
3) From the substrate of step 1: Acetyl-CoA => Acetyl-[acyl-carrier protein]. Reaction R01624. No gene is listed for this step.
4) Acetyl-[acyl-carrier protein] + Malonyl-[acyl-carrier protein] => Acetoacetyl-[acp]. Reaction R04355 (B0X71_13005), as in step 1 of reaction sequence 1.
  Alternative to steps 3-4: Acetyl-CoA + Malonyl-[acyl-carrier protein] => Acetoacetyl-[acp]. Acetyl-CoA + Malonyl-[acyl-carrier protein] <=> Acetoacetyl-[acp] + CoA + CO2 (R10707, EC 2.3.1.180). Catalysed by 3-oxoacyl-[acyl-carrier-protein] synthase III: B0X71_13010.

## Further reactions
  Hexadecanoic acid => Palmitoyl-CoA. ATP + Hexadecanoic acid + CoA <=> AMP + Palmitoyl-CoA + Diphosphate (R01280, EC 6.2.1.3). Catalysed by long-chain-fatty-acid---CoA ligase: B0X71_01740, B0X71_13855, B0X71_05340, B0X71_06920, B0X71_13335.
  Acyl-[acyl-carrier protein] + Malonyl-[acyl-carrier protein] => 3-Oxoacyl-[acyl-carrier protein]. Acyl-[acyl-carrier protein] + Malonyl-[acyl-carrier protein] <=> 3-Oxoacyl-[acyl-carrier protein] + CO2 + Acyl-carrier protein (R02768, EC 2.3.1.179). Catalysed by 3-oxoacyl-[acyl-carrier-protein] synthase II: B0X71_13005.
  3-Oxoacyl-[acyl-carrier protein] <=> (3R)-3-Hydroxyacyl-[acyl-carrier protein]. (3R)-3-Hydroxyacyl-[acyl-carrier protein] + NADP+ <=> 3-Oxoacyl-[acyl-carrier protein] + NADPH + H+ (R02767, EC 1.1.1.100). Catalysed by 3-oxoacyl-[acyl-carrier protein] reductase: B0X71_12105, B0X71_13845, B0X71_18395, B0X71_08265, B0X71_07010, B0X71_17365, B0X71_11825.
  (3R)-3-Hydroxyacyl-[acyl-carrier protein] <=> trans-2,3-Dehydroacyl-[acyl-carrier protein]. (3R)-3-Hydroxyacyl-[acyl-carrier protein] <=> trans-2,3-Dehydroacyl-[acyl-carrier protein] + H2O (R10208, EC 4.2.1.59). Catalysed by 3-hydroxyacyl-[acyl-carrier-protein] dehydratase: B0X71_14940.
  trans-2,3-Dehydroacyl-[acyl-carrier protein] <=> Acyl-[acyl-carrier protein]. Acyl-[acyl-carrier protein] + NAD+ <=> trans-2,3-Dehydroacyl-[acyl-carrier protein] + NADH + H+ (R01403, EC 1.3.1.9). Catalysed by enoyl-[acyl-carrier protein] reductase I: B0X71_12885.
  trans-2,3-Dehydroacyl-[acyl-carrier protein] <=> Acyl-[acyl-carrier protein]. Acyl-[acyl-carrier protein] + NADP+ <=> trans-2,3-Dehydroacyl-[acyl-carrier protein] + NADPH + H+ (R01404, EC 1.3.1.10, 1.3.1.104). Catalysed by enoyl-[acyl-carrier protein] reductase I: B0X71_12885; enoyl-[acyl-carrier protein] reductase III: B0X71_04815.
  Hexadecanoyl-[acp] + Malonyl-[acyl-carrier protein] => 3-Oxostearoyl-[acp]. Hexadecanoyl-[acp] + Malonyl-[acyl-carrier protein] <=> 3-Oxostearoyl-[acp] + Acyl-carrier protein + CO2 (R07762, EC 2.3.1.179). Catalysed by 3-oxoacyl-[acyl-carrier-protein] synthase II: B0X71_13005.
  3-Oxostearoyl-[acp] <=> (3R)-3-Hydroxyoctadecanoyl-[acyl-carrier protein]. 3-Oxostearoyl-[acp] + NADPH + H+ <=> (3R)-3-Hydroxyoctadecanoyl-[acyl-carrier protein] + NADP+ (R07763, EC 1.1.1.100). Catalysed by 3-oxoacyl-[acyl-carrier protein] reductase: B0X71_12105, B0X71_13845, B0X71_18395, B0X71_08265, B0X71_07010, B0X71_17365, B0X71_11825.
  (3R)-3-Hydroxyoctadecanoyl-[acyl-carrier protein] <=> (2E)-Octadecenoyl-[acp]. (3R)-3-Hydroxyoctadecanoyl-[acyl-carrier protein] <=> (2E)-Octadecenoyl-[acp] + H2O (R07764, EC 2.3.1.-, 4.2.1.-). Catalysed by 3-hydroxyacyl-[acyl-carrier-protein] dehydratase: B0X71_14940.
  (2E)-Octadecenoyl-[acp] <=> Octadecanoyl-[acyl-carrier protein]. (2E)-Octadecenoyl-[acp] + NADH + H+ <=> Octadecanoyl-[acyl-carrier protein] + NAD+ (R07765, EC 1.3.1.9). Catalysed by enoyl-[acyl-carrier protein] reductase I: B0X71_12885.
  Long-chain fatty acid => Long-chain acyl-CoA. ATP + Long-chain fatty acid + CoA <=> AMP + Diphosphate + Long-chain acyl-CoA (R00390, EC 6.2.1.3). Catalysed by long-chain-fatty-acid---CoA ligase: B0X71_01740, B0X71_13855, B0X71_05340, B0X71_06920, B0X71_13335.

## Other genes on the map
  B0X71_12100: acyl carrier protein [K02078]

This pathway is Fatty acid biosynthesis - Planococcus sp. Y42.
KEGG pathway pmar00061
Class: Metabolism > Lipid metabolism

## Modules complete in this genome
  beta-Oxidation, acyl-CoA synthesis (M00086)
  Fatty acid biosynthesis, initiation (M00082)
  Fatty acid biosynthesis, elongation (M00083)
